MapMan bin: Photosynthesis > photophosphorylation > ATP synthase complex > membrane CF0 subcomplex > subunit c
Species: Olea europaea
Database: MapMan bin assignment (PLAZA 5.0)
Identifier: 1.1.9.1.4
Parent bin: Photosynthesis > photophosphorylation > ATP synthase complex > membrane CF0 subcomplex

Genes assigned to this bin (2):
- Oeu015531.1
- Oeu037367.1
